MapMan bin: Carbohydrate metabolism > nucleotide sugar biosynthesis > UDP-N-acetylglucosamine biosynthesis > de novo biosynthesis > N-acetylglucosamine-phosphate mutase
Species: Eucalyptus grandis
Database: MapMan bin assignment (PLAZA 5.0)
Identifier: 3.13.9.1.3
Parent bin: Carbohydrate metabolism > nucleotide sugar biosynthesis > UDP-N-acetylglucosamine biosynthesis > de novo biosynthesis

Genes assigned to this bin (1):
- LOC104441983 (phosphoacetylglucosamine mutase)
